EMBL GEMs Bacillus solimangrovi GH2 4: Aromatic Compounds Degradation, B Ketoadipate pathway
Organism: Bacillus solimangrovi GH2 4
5 reactions and 2 genes.
The model file names no subsystems; reactions are grouped by the subsystem or pathway that their identifiers have in BiGG, VMH, KEGG or MetaCyc, so a group may be only a fragment of its pathway.

1. 4 hydroxybenzoate NADPHoxygen oxidoreductase  3 hydroxylating, EC 1.14.13.33
   4-Hydroxybenzoate + H+ + Nicotinamide adenine dinucleotide phosphate - reduced + O2 -> H2O + Nicotinamide adenine dinucleotide phosphate + 3,4-Dihydroxybenzoate  (cytosol)

2. Protocatechuate 3 4 dioxygenase, EC 1.13.11.3
   O2 + 3,4-Dihydroxybenzoate -> 2 H+ + Cis,cis-Butadiene-1,2,4-tricarboxylate  (cytosol)

3. MUCCY kt, EC 5.5.1.2
   H+ + Cis,cis-Butadiene-1,2,4-tricarboxylate -> 4-Carboxymuconolactone  (cytosol)

4. 4CMLCL kt, EC 4.1.1.44
   H+ + 4-Carboxymuconolactone -> CO2 + 5-Oxo-4,5-dihydrofuran-2-acetate  (cytosol)
   Genes: WP_083249246.1

5. 3-oxoadipate enol-lactone hydrolase, EC 3.1.1.24
   H2O + 5-Oxo-4,5-dihydrofuran-2-acetate -> H+ + 3-Oxoadipate  (cytosol)
   Genes: WP_069716459.1